A KEGG organism pathway
Organism: Staphylococcus haemolyticus JCSC1435 (Prokaryotes > Bacteria > Bacilli > Staphylococcus)
Projected from a reference pathway through KEGG orthologs, so not all of it need apply to this organism.

## Interactions and regulation (reference wiring, genes placed by orthology)
- blaZ inhibits beta-Lactam antibiotics.
- beta-Lactam antibiotics inhibits pbpA, pbp2, pbp3 and unnamed protein product.
- beta-Lactam antibiotics indirectly activates unnamed protein product group (unnamed protein product, oppB, oppD, oppF).
- beta-Lactam antibiotics activates blaR1.
- blaR1 inhibits blaI.
- blaI represses expression of blaZ and mecA.
- unnamed protein product group indirectly activates unnamed protein product.
- unnamed protein product indirectly inhibits blaI.

## Genes
- unnamed protein product (SH2654): hypothetical protein,similar to beta-hexosamidase A [K01207; EC 3.2.1.52]
- unnamed protein product (SH1966): hypothetical protein, similar to peptide binding protein OppA [K15580]
- oppB (SH1970): oligopeptide transport system permease protein [K15581]
- unnamed protein product (SH1969): hypothetical protein, similar to oligopeptide transport system permease protein OppC [K15582]
- oppD (SH1968): oligopeptide ABC transporter (ATP-binding protein) [K15583]
- oppF (SH1967): oligopeptide transport system ATP-binding protein OppF [K10823]
- blaR1 (SH1763): bla regulator protein blaR1 [K02172]
- blaI (SH1762): beta-lactamase repressor [K02171]
- blaZ (SH1764): beta-lactamase [K18766; EC 3.5.2.6]
- mecA (SH0091): penicillin binding protein 2 prime [K02545; EC 3.4.16.4]
- unnamed protein product (SH2253): ABC transporter AurT homolog [K18104; EC 7.6.2.2]
- pbpA (SH1734): penicillin-binding protein 1 [K12552; EC 3.4.-.-]
- pbp3 (SH1364): penicillin-binding protein 3 [K12553; EC 3.4.-.-]
- pbp2 (SH1462): penicillin-binding protein 2 [K05366; EC 2.4.99.28, 3.4.16.4]

The pathway described above: beta-Lactam resistance - Staphylococcus haemolyticus JCSC1435
KEGG pathway sha01501
Class: Human Diseases > Drug resistance: antimicrobial

## Modules complete in this genome
- beta-Lactam resistance, Bla system (M00627)
